Organism: Magnolia biondii
Source: MapMan bin assignment (PLAZA 5.0)

A-class (13):
MBI01_g29000_MAGBIO, MBI02_g27967_MAGBIO, MBI03_g14518_MAGBIO, MBI04_g47407_MAGBIO, MBI05_g02665_MAGBIO, MBI05_g11988_MAGBIO, MBI06_g06681_MAGBIO, MBI06_g18687_MAGBIO, MBI07_g06442_MAGBIO, MBI07_g19431_MAGBIO, MBI14_g02874_MAGBIO, MBI19_g08087_MAGBIO, MBI19_g33779_MAGBIO

B-class (1):
MBI14_g00956_MAGBIO

C-class (2):
MBI03_g42545_MAGBIO, MBI06_g27442_MAGBIO

D-class (2):
MBI04_g06216_MAGBIO, MBI04_g22923_MAGBIO

E-class (2):
MBI05_g43629_MAGBIO, MBI17_g21891_MAGBIO

F-class (3):
MBI06_g46881_MAGBIO, MBI08_g22599_MAGBIO, MBI18_g10195_MAGBIO

G-class (3):
MBI01_g28039_MAGBIO, MBI01_g46399_MAGBIO, MBI04_g22015_MAGBIO

H-class (3):
MBI02_g25460_MAGBIO, MBI05_g19350_MAGBIO, MBI02_g08717_MAGBIO

MapMan bin: Vesicle trafficking > post-Golgi trafficking > vesicle tethering > RAB-GTPase activities
Identifier: 22.3.4.1
Parent bin: Vesicle trafficking > post-Golgi trafficking > vesicle tethering
Child terms with annotated genes: Vesicle trafficking > post-Golgi trafficking > vesicle tethering > RAB-GTPase activities > A-class RAB GTPase (13); Vesicle trafficking > post-Golgi trafficking > vesicle tethering > RAB-GTPase activities > B-class RAB GTPase (1); Vesicle trafficking > post-Golgi trafficking > vesicle tethering > RAB-GTPase activities > C-class RAB GTPase (2); Vesicle trafficking > post-Golgi trafficking > vesicle tethering > RAB-GTPase activities > D-class RAB GTPase (2); Vesicle trafficking > post-Golgi trafficking > vesicle tethering > RAB-GTPase activities > E-class RAB GTPase (2); Vesicle trafficking > post-Golgi trafficking > vesicle tethering > RAB-GTPase activities > F-class RAB GTPase (3); Vesicle trafficking > post-Golgi trafficking > vesicle tethering > RAB-GTPase activities > G-class RAB GTPase (3); Vesicle trafficking > post-Golgi trafficking > vesicle tethering > RAB-GTPase activities > H-class RAB GTPase (3)
